Pathway: Ubiquinone and other terpenoid-quinone biosynthesis - Paenibacillus riograndensis
KEGG pathway pri00130
Organism: Paenibacillus riograndensis (Prokaryotes > Bacteria > Bacilli > Paenibacillus)
Derived from the reference map by orthology, which does not show that the pathway is active here.
Class: Metabolism > Metabolism of cofactors and vitamins

Ubiquinone (UQ), also called coenzyme Q, and plastoquinone (PQ) are electron carriers in oxidative phosphorylation and photosynthesis, respectively. The quinoid nucleus of ubiquinone is derived from the shikimate pathway; 4-hydroxybenzoate is directly formed from chorismate in bacteria, while it can be formed from either chorismate or tyrosine in yeast. The following biosynthesis of terpenoid moiety involves reactions of prenylation, decarboxylation, and three hydroxylations alternating with three methylations. The order of these reactions are somewhat different between bacteria and yeast. Phylloquinone (vitamin K1), menaquinone (vitamin K2), and tocopherol (vitamin E) are fat-soluble vitamins. Phylloquinone is a compound present in all photosynthetic plants serving as a cofactor for photosystem I-mediated electron transport. Menaquinone is an obligatory component of the electron-transfer pathway in bacteria.

Menaquinone biosynthesis, futalosine pathway (module M00930, partly present):
1) Chorismate => 3-[(1-Carboxyvinyl)oxy]benzoate. Chorismate <=> 3-[(1-Carboxyvinyl)oxy]benzoate + H2O (R10666, EC 4.2.1.151). Catalysed by chorismate dehydratase: PRIO_4478.
2) 3-[(1-Carboxyvinyl)oxy]benzoate => 6-Amino-6-deoxyfutalosine. S-Adenosyl-L-methionine + 3-[(1-Carboxyvinyl)oxy]benzoate + H2O <=> 6-Amino-6-deoxyfutalosine + L-Methionine + HCO3- (R10667, EC 2.5.1.120). Catalysed by aminodeoxyfutalosine synthase: PRIO_5647.
3) 6-Amino-6-deoxyfutalosine => Futalosine. Reaction R10695. No gene is listed for this step.
4) Futalosine => Dehypoxanthine futalosine. Futalosine + H2O <=> Dehypoxanthine futalosine + Hypoxanthine (R08587, EC 3.2.2.26). Catalysed by futalosine hydrolase: PRIO_6458.
5) Dehypoxanthine futalosine => Cyclic dehypoxanthine futalosine. Dehypoxanthine futalosine + S-Adenosyl-L-methionine <=> Cyclic dehypoxanthine futalosine + 5'-Deoxyadenosine + L-Methionine (R08588, EC 1.21.98.1). Catalysed by cyclic dehypoxanthinyl futalosine synthase: PRIO_2111.
6) Cyclic dehypoxanthine futalosine => 1,4-Dihydroxy-6-naphthoate. Cyclic dehypoxanthine futalosine <=> 1,4-Dihydroxy-6-naphthoate + Glycerone (R08589, EC 4.1.99.29). Catalysed by 5,8-dihydroxy-2-naphthoate synthase: PRIO_6459.

Further reactions:
  2-Methoxy-6-all-trans-polyprenyl-1,4-benzoquinol => 5-Methoxy-2-methyl-3-(all-trans-polyprenyl)benzene-1,4-diol. S-Adenosyl-L-methionine + 2-Methoxy-6-all-trans-polyprenyl-1,4-benzoquinol <=> S-Adenosyl-L-homocysteine + 5-Methoxy-2-methyl-3-(all-trans-polyprenyl)benzene-1,4-diol (R09737, EC 2.1.1.201). Catalysed by demethylmenaquinone methyltransferase / 2-methoxy-6-polyprenyl-1,4-benzoquinol methylase: ubiE (PRIO_4481).
  Demethylmenaquinol => Menaquinol. Demethylmenaquinol + S-Adenosyl-L-methionine <=> Menaquinol + S-Adenosyl-L-homocysteine (R09736, EC 2.1.1.163). Catalysed by demethylmenaquinone methyltransferase / 2-methoxy-6-polyprenyl-1,4-benzoquinol methylase: ubiE.
  4-Hydroxy-3-polyprenylbenzoate => 2-Polyprenylphenol. 2-Polyprenylphenol + CO2 <=> 4-Hydroxy-3-polyprenylbenzoate (R04985, EC 4.1.1.98). Catalysed by 4-hydroxy-3-polyprenylbenzoate decarboxylase: PRIO_2420; flavin prenyltransferase: PRIO_4479.
  2-Polyprenyl-6-methoxy-1,4-benzoquinone + S-Adenosyl-L-methionine <=> 2-Polyprenyl-3-methyl-6-methoxy-1,4-benzoquinone + S-Adenosyl-L-homocysteine (R08774). Catalysed by demethylmenaquinone methyltransferase / 2-methoxy-6-polyprenyl-1,4-benzoquinol methylase: ubiE.
